Erythritol degradation in Orientia tsutsugamushi str. Gilliam

Class: Carbohydrate metabolism. Proteins placed by automatic annotation (unreviewed entries).

Member: L-erythrulose-1-phosphate isomerase (EC 5.3.1.33). Genes: tpiA (GILLIAM_00258, A0A2U3QQB0)
  L-erythrulose 1-phosphate = D-erythrulose 4-phosphate [RHEA:49588]
